Organism: Intestinibaculum porci. Proteins placed by automatic annotation (unreviewed entries).

Member: glucose-1-phosphate adenylyltransferase (EC 2.7.7.27). Genes: glgC_1 (SG0102_06910, A0A3G9J3M8)
  alpha-D-glucose 1-phosphate + ATP + H(+) = ADP-alpha-D-glucose + diphosphate [RHEA:12120]
Member: starch synthase (EC 2.4.1.21). Genes: glgA (SG0102_27810, A0A3G9J9H2), glgA (SG0102_06930, A0A3G9JRR4)
  [(1->4)-alpha-D-glucosyl](n) + ADP-alpha-D-glucose = [(1->4)-alpha-D-glucosyl](n+1) + ADP + H(+) [RHEA:18189]
Other members. Genes: glgB_1 (SG0102_20990, A0A3G9JFM1), glgB_2 (SG0102_25870, A0A3G9JRN9)

Pathway: glycogen biosynthesis (glycan biosynthesis) in Intestinibaculum porci.
